Lipopolysaccharide biosynthesis in Bordetella genomosp. 13

Class: Bacterial outer membrane biogenesis. Proteins placed by automatic annotation (unreviewed entries).

Member: 3-deoxy-8-phosphooctulonate synthase (EC 2.5.1.55). Genes: kdsA (CAL15_16440, A0A1W6ZJR9)
  D-arabinose 5-phosphate + phosphoenolpyruvate + H2O = 3-deoxy-alpha-D-manno-2-octulosonate-8-phosphate + phosphate [RHEA:14053]
